Carbohydrate-active enzymes of one genome, by CAZy family (locus or protein name [GenBank protein]).
Glycoside Hydrolases (GH) in 47 proteins; GlycosylTransferases (GT) in 53 proteins; Carbohydrate Esterases (CE) in 3 proteins; Auxiliary Activitys (AA) in 2 proteins; Carbohydrate-Binding Modules (CBM) in 12 proteins

GH1
  FG174_00480 (AscB) [QDI50235.1]
  FG174_12810 [QDI52494.1]
  FG174_02530 [QDI50603.1]
  FG174_03905 [QDI50862.1]
GH2
  FG174_16340 [QDI53149.1]
  FG174_12415 [QDI52424.1]
GH3
  FG174_09650 (NagZ) [QDI51923.1]
  FG174_06715 (BglX) [QDI51374.1]
  FG174_11740 [QDI52301.1]
GH4
  FG174_23720 [QDI54510.1]
GH8
  FG174_00595 (BcsZ) [QDI50256.1]
GH13
  FG174_06835 (AmyA) [QDI51395.1]
  FG174_02270 (TreC) [QDI50554.1]
GH18
  FG174_00530 [QDI50243.1]
  FG174_13945 [QDI52706.1]
GH18+CBM12
  FG174_05885 [QDI51222.1]
GH18+CBM5
  FG174_18195 [QDI53480.1]
GH20
  FG174_02290 [QDI50558.1]
  FG174_05930 [QDI51231.1]
GH23
  FG174_19085 (MltF) [QDI55003.1]
  FG174_10020 [QDI54909.1]
  FG174_03115 (SltY) [QDI54844.1]
  FG174_21130 (MltC) [QDI54028.1]
  FG174_21795 [QDI54148.1]
  FG174_11045 [QDI54919.1]
GH23+CBM50+CBM50
  FG174_04245 (MltD) [QDI50916.1]
GH24
  FG174_04105 [QDI50896.1]
  FG174_22115 [QDI54210.1]
  FG174_09920 [QDI51966.1]
  FG174_08330 [QDI51671.1]
GH31
  FG174_18840 [QDI53604.1]
GH32
  FG174_10770 [QDI52124.1]
  FG174_21740 [QDI55030.1]
GH73
  FG174_15035 (FlgJ) [QDI52912.1]
GH77
  FG174_23930 (MalQ) [QDI54552.1]
GH102
  FG174_19985 (MltA) [QDI53816.1]
GH103
  FG174_14080 [QDI54950.1]
  FG174_17800 (MltB) [QDI53413.1]
GH186
  FG174_09365 (MdoG) [QDI51868.1]
GHnc
  FG174_15520 [QDI52998.1]
  FG174_25595 [QDI55083.1]
  FG174_09565 (MltG) [QDI51906.1]
GT1
  FG174_03275 [QDI54847.1]
GT2
  FG174_11160 (ArnC) [QDI52195.1]
  FG174_24910 [QDI54730.1]
  FG174_14685 [QDI52844.1]
  FG174_16250 [QDI53133.1]
  FG174_14695 [QDI52846.1]
  FG174_10075 [QDI51991.1]
  FG174_14680 [QDI52843.1]
  FG174_00585 (BcsA) [QDI50254.1]
  FG174_12445 [QDI52430.1]
  FG174_14370 [QDI52784.1]
  FG174_14705 [QDI52848.1]
  FG174_07915 [QDI51595.1]
  FG174_09370 (MdoH) [QDI51869.1]
  FG174_24870 [QDI54722.1]
  FG174_12270 [QDI52400.1]
GT4
  FG174_24895 [QDI54727.1]
  FG174_14700 [QDI52847.1]
  FG174_07930 [QDI51598.1]
  FG174_24860 [QDI54720.1]
  FG174_07850 [QDI51582.1]
  FG174_07815 [QDI51575.1]
  FG174_07830 [QDI51578.1]
  FG174_24890 [QDI54726.1]
GT4+GT4
  FG174_07935 [QDI51599.1]
GT5
  FG174_24010 (GlgA) [QDI54567.1]
GT9
  FG174_24885 (RfaQ) [QDI54725.1]
  FG174_24900 [QDI54728.1]
  FG174_05595 (RfaQ) [QDI51172.1]
  FG174_24875 [QDI54723.1]
  FG174_24855 (RfaC) [QDI54719.1]
  FG174_24850 (RfaF) [QDI54718.1]
GT19
  FG174_19810 (LpxB) [QDI53782.1]
GT20
  FG174_02605 (fragment) [QDI50617.1]
GT26
  FG174_00705 (RffM) [QDI50276.1]
GT28
  FG174_03535 (MurG) [QDI50791.1]
GT30
  FG174_24905 [QDI54729.1]
GT35
  FG174_24005 [QDI54566.1]
  FG174_12380 [QDI52419.1]
  FG174_23935 (MalP) [QDI54553.1]
GT51
  FG174_19910 (PbpC) [QDI53801.1]
  FG174_22465 (MtgA) [QDI54277.1]
  FG174_20850 (MrcB) [QDI53974.1]
  FG174_23815 (MrcA) [QDI54529.1]
GT56
  FG174_00695 [QDI50274.1]
GT83
  FG174_11175 (ArnT) [QDI52197.1]
GT84+GH189+GH94
  FG174_02460 [QDI50591.1]
GT119
  FG174_03530 (FtsW) [QDI50790.1]
  FG174_05740 (MrdB) [QDI51200.1]
GT120
  FG174_00700 (WzyE) [QDI50275.1]
GT121
  FG174_24865 [QDI54721.1]
  FG174_05600 [QDI51173.1]
GTnc
  FG174_12275 [QDI52401.1]
CE4
  FG174_05620 (PuuE) [QDI51177.1]
CE9
  FG174_05900 (NagA) [QDI51225.1]
CE11
  FG174_03565 (LpxC) [QDI50797.1]
AA10
  FG174_18205 [QDI53482.1]
AA10+CBM73
  FG174_05270 (GbpA) [QDI51110.1]
CBM34+GH13
  FG174_04920 (MalZ) [QDI51045.1]
CBM48+GH13
  FG174_24020 (GlgX) [QDI54569.1]
  FG174_24025 (GlgB) [QDI54570.1]
CBM50
  FG174_14515 (LysM) [QDI52813.1]
  FG174_14175 (MepM) [QDI52747.1]
  FG174_03855 (NlpD) [QDI50854.1]
  FG174_20350 [QDI53880.1]
CBM50+CBM50
  FG174_01725 (AmiB) [QDI50452.1]

Together, these records describe Serratia marcescens WVU-009.